Organism: Enhydrobacter bin 2004, genome GCF_030246845.1 (Alphaproteobacteria); 2 of 2 orthologous groups of one pathway present.

- AdhE, Succinate-semialdehyde dehydrogenase (COG1012; EC 1.2.1.16): OJF58_RS00825 (WP_300781151.1, 487 aa), OJF58_RS03720 (WP_300781723.1, 479 aa), OJF58_RS04715 (WP_300782024.1, 498 aa), OJF58_RS15480 (WP_300778590.1, 500 aa), OJF58_RS25390 (WP_300780650.1, 481 aa)
- PutA, Proline dehydrogenase (COG0506; EC 1.5.5.2): OJF58_RS26840 (WP_300780960.1, 1144 aa)

Pathway or system: Proline degradation.
